LOC107809033 targets (part 1 of 7)
Nicotiana tabacum, PlantRegMap

Genes with the motif in their promoter (12156):
LOC107758911, LOC107758920, LOC107758923, LOC107758926, LOC107758930, LOC107758935, LOC107758936, LOC107758954, LOC107758962, LOC107758970, LOC107758984, LOC107759007, LOC107759017, LOC107759019, LOC107759021, LOC107759027, LOC107759032, LOC107759036, LOC107759037, LOC107759038, LOC107759041, LOC107759044, LOC107759054, LOC107759079, LOC107759080,
LOC107759086, LOC107759090, LOC107759091, LOC107759092, LOC107759096, LOC107759097, LOC107759099, LOC107759116, LOC107759126, LOC107759135, LOC107759139, LOC107759143, LOC107759151, LOC107759154, LOC107759158, LOC107759160, LOC107759162, LOC107759173, LOC107759175, LOC107759179, LOC107759180, LOC107759181, LOC107759184, LOC107759186, LOC107759187,
LOC107759191, LOC107759193, LOC107759194, LOC107759203, LOC107759204, LOC107759213, LOC107759214, LOC107759218, LOC107759222, LOC107759226, LOC107759236, LOC107759247, LOC107759251, LOC107759265, LOC107759277, LOC107759281, LOC107759285, LOC107759286, LOC107759296, LOC107759305, LOC107759306, LOC107759307, LOC107759311, LOC107759315, LOC107759321,
LOC107759324, LOC107759332, LOC107759335, LOC107759344, LOC107759345, LOC107759349, LOC107759353, LOC107759369, LOC107759372, LOC107759374, LOC107759380, LOC107759382, LOC107759397, LOC107759411, LOC107759413, LOC107759420, LOC107759430, LOC107759438, LOC107759441, LOC107759443, LOC107759448, LOC107759465, LOC107759479, LOC107759498, LOC107759501,
LOC107759505, LOC107759508, LOC107759523, LOC107759526, LOC107759529, LOC107759533, LOC107759541, LOC107759547, LOC107759558, LOC107759559, LOC107759572, LOC107759573, LOC107759577, LOC107759588, LOC107759589, LOC107759591, LOC107759594, LOC107759597, LOC107759602, LOC107759607, LOC107759611, LOC107759615, LOC107759624, LOC107759638, LOC107759641,
LOC107759644, LOC107759645, LOC107759652, LOC107759658, LOC107759696, LOC107759698, LOC107759700, LOC107759704, LOC107759706, LOC107759707, LOC107759731, LOC107759737, LOC107759738, LOC107759743, LOC107759755, LOC107759766, LOC107759768, LOC107759776, LOC107759803, LOC107759817, LOC107759818, LOC107759828, LOC107759833, LOC107759842, LOC107759851,
LOC107759857, LOC107759865, LOC107759878, LOC107759885, LOC107759896, LOC107759898, LOC107759918, LOC107759920, LOC107759926, LOC107759940, LOC107759954, LOC107759957, LOC107759969, LOC107759975, LOC107759978, LOC107759980, LOC107759991, LOC107759998, LOC107760006, LOC107760018, LOC107760037, LOC107760040, LOC107760041, LOC107760044, LOC107760045,
LOC107760068, LOC107760070, LOC107760086, LOC107760090, LOC107760098, LOC107760100, LOC107760105, LOC107760115, LOC107760117, LOC107760123, LOC107760125, LOC107760126, LOC107760130, LOC107760139, LOC107760155, LOC107760156, LOC107760171, LOC107760174, LOC107760176, LOC107760183, LOC107760184, LOC107760185, LOC107760192, LOC107760195, LOC107760215,
LOC107760221, LOC107760230, LOC107760233, LOC107760236, LOC107760237, LOC107760241, LOC107760242, LOC107760244, LOC107760245, LOC107760251, LOC107760263, LOC107760267, LOC107760276, LOC107760279, LOC107760280, LOC107760298, LOC107760307, LOC107760313, LOC107760318, LOC107760321, LOC107760326, LOC107760335, LOC107760343, LOC107760347, LOC107760352,
LOC107760361, LOC107760363, LOC107760364, LOC107760368, LOC107760374, LOC107760386, LOC107760417, LOC107760435, LOC107760444, LOC107760447, LOC107760453, LOC107760458, LOC107760463, LOC107760476, LOC107760478, LOC107760479, LOC107760485, LOC107760502, LOC107760504, LOC107760509, LOC107760515, LOC107760522, LOC107760526, LOC107760531, LOC107760533,
LOC107760536, LOC107760543, LOC107760544, LOC107760567, LOC107760568, LOC107760585, LOC107760586, LOC107760597, LOC107760601, LOC107760606, LOC107760624, LOC107760627, LOC107760632, LOC107760634, LOC107760640, LOC107760643, LOC107760647, LOC107760648, LOC107760649, LOC107760650, LOC107760653, LOC107760659, LOC107760662, LOC107760666, LOC107760671,
LOC107760673, LOC107760674, LOC107760688, LOC107760693, LOC107760708, LOC107760710, LOC107760730, LOC107760734, LOC107760736, LOC107760742, LOC107760745, LOC107760749, LOC107760751, LOC107760757, LOC107760761, LOC107760764, LOC107760768, LOC107760770, LOC107760771, LOC107760785, LOC107760786, LOC107760791, LOC107760795, LOC107760803, LOC107760807,
LOC107760808, LOC107760815, LOC107760821, LOC107760823, LOC107760828, LOC107760831, LOC107760834, LOC107760845, LOC107760854, LOC107760863, LOC107760864, LOC107760879, LOC107760900, LOC107760903, LOC107760906, LOC107760912, LOC107760916, LOC107760928, LOC107760929, LOC107760932, LOC107760950, LOC107760952, LOC107760956, LOC107760960, LOC107760963,
LOC107760966, LOC107760967, LOC107760972, LOC107760978, LOC107760979, LOC107760982, LOC107760988, LOC107761008, LOC107761009, LOC107761021, LOC107761041, LOC107761046, LOC107761050, LOC107761056, LOC107761059, LOC107761062, LOC107761079, LOC107761083, LOC107761091, LOC107761114, LOC107761116, LOC107761118, LOC107761121, LOC107761122, LOC107761126,
LOC107761127, LOC107761128, LOC107761133, LOC107761134, LOC107761137, LOC107761153, LOC107761164, LOC107761171, LOC107761173, LOC107761183, LOC107761184, LOC107761187, LOC107761193, LOC107761207, LOC107761212, LOC107761232, LOC107761235, LOC107761242, LOC107761243, LOC107761244, LOC107761245, LOC107761253, LOC107761274, LOC107761297, LOC107761302,
LOC107761303, LOC107761304, LOC107761305, LOC107761317, LOC107761324, LOC107761329, LOC107761335, LOC107761352, LOC107761361, LOC107761375, LOC107761381, LOC107761389, LOC107761394, LOC107761395, LOC107761396, LOC107761397, LOC107761401, LOC107761404, LOC107761405, LOC107761410, LOC107761411, LOC107761412, LOC107761418, LOC107761420, LOC107761421,
LOC107761441, LOC107761442, LOC107761456, LOC107761457, LOC107761467, LOC107761470, LOC107761473, LOC107761475, LOC107761476, LOC107761477, LOC107761478, LOC107761480, LOC107761491, LOC107761494, LOC107761500, LOC107761506, LOC107761507, LOC107761512, LOC107761523, LOC107761542, LOC107761558, LOC107761564, LOC107761565, LOC107761570, LOC107761571,
LOC107761572, LOC107761576, LOC107761578, LOC107761579, LOC107761589, LOC107761595, LOC107761596, LOC107761597, LOC107761601, LOC107761604, LOC107761606, LOC107761611, LOC107761616, LOC107761626, LOC107761628, LOC107761631, LOC107761635, LOC107761636, LOC107761641, LOC107761646, LOC107761661, LOC107761684, LOC107761689, LOC107761698, LOC107761704,
LOC107761712, LOC107761743, LOC107761746, LOC107761747, LOC107761749, LOC107761766, LOC107761770, LOC107761772, LOC107761775, LOC107761776, LOC107761784, LOC107761787, LOC107761794, LOC107761803, LOC107761809, LOC107761813, LOC107761822, LOC107761823, LOC107761825, LOC107761827, LOC107761828, LOC107761838, LOC107761841, LOC107761850, LOC107761852,
LOC107761856, LOC107761857, LOC107761859, LOC107761860, LOC107761867, LOC107761871, LOC107761878, LOC107761907, LOC107761916, LOC107761929, LOC107761938, LOC107761960, LOC107761963, LOC107761977, LOC107761981, LOC107761982, LOC107761984, LOC107761991, LOC107761993, LOC107762016, LOC107762021, LOC107762026, LOC107762045, LOC107762049, LOC107762050,
LOC107762052, LOC107762053, LOC107762055, LOC107762067, LOC107762068, LOC107762071, LOC107762073, LOC107762083, LOC107762084, LOC107762094, LOC107762099, LOC107762104, LOC107762120, LOC107762136, LOC107762150, LOC107762162, LOC107762188, LOC107762190, LOC107762191, LOC107762192, LOC107762194, LOC107762202, LOC107762203, LOC107762207, LOC107762208,
LOC107762209, LOC107762212, LOC107762215, LOC107762220, LOC107762228, LOC107762231, LOC107762236, LOC107762237, LOC107762239, LOC107762260, LOC107762264, LOC107762265, LOC107762269, LOC107762280, LOC107762281, LOC107762299, LOC107762315, LOC107762355, LOC107762362, LOC107762363, LOC107762365, LOC107762372, LOC107762383, LOC107762385, LOC107762394,
LOC107762397, LOC107762401, LOC107762406, LOC107762408, LOC107762420, LOC107762429, LOC107762439, LOC107762451, LOC107762452, LOC107762453, LOC107762455, LOC107762465, LOC107762466, LOC107762467, LOC107762476, LOC107762493, LOC107762494, LOC107762528, LOC107762531, LOC107762540, LOC107762547, LOC107762548, LOC107762557, LOC107762567, LOC107762573,
LOC107762579, LOC107762601, LOC107762611, LOC107762626, LOC107762627, LOC107762636, LOC107762637, LOC107762639, LOC107762641, LOC107762652, LOC107762661, LOC107762662, LOC107762666, LOC107762667, LOC107762672, LOC107762687, LOC107762690, LOC107762692, LOC107762693, LOC107762697, LOC107762698, LOC107762721, LOC107762722, LOC107762729, LOC107762738,
LOC107762746, LOC107762758, LOC107762764, LOC107762765, LOC107762769, LOC107762781, LOC107762782, LOC107762803, LOC107762810, LOC107762814, LOC107762821, LOC107762822, LOC107762830, LOC107762832, LOC107762835, LOC107762841, LOC107762842, LOC107762844, LOC107762846, LOC107762857, LOC107762862, LOC107762863, LOC107762883, LOC107762887, LOC107762891,
LOC107762893, LOC107762904, LOC107762907, LOC107762915, LOC107762922, LOC107762926, LOC107762930, LOC107762944, LOC107762947, LOC107762954, LOC107762958, LOC107762963, LOC107762968, LOC107762969, LOC107762975, LOC107762976, LOC107762981, LOC107762992, LOC107762998, LOC107763001, LOC107763003, LOC107763020, LOC107763029, LOC107763035, LOC107763054,
LOC107763059, LOC107763061, LOC107763065, LOC107763066, LOC107763072, LOC107763091, LOC107763102, LOC107763129, LOC107763139, LOC107763158, LOC107763160, LOC107763167, LOC107763168, LOC107763169, LOC107763186, LOC107763191, LOC107763195, LOC107763197, LOC107763200, LOC107763207, LOC107763208, LOC107763209, LOC107763213, LOC107763215, LOC107763220,
LOC107763232, LOC107763238, LOC107763241, LOC107763265, LOC107763292, LOC107763298, LOC107763299, LOC107763302, LOC107763320, LOC107763328, LOC107763344, LOC107763349, LOC107763351, LOC107763354, LOC107763362, LOC107763378, LOC107763380, LOC107763393, LOC107763396, LOC107763406, LOC107763410, LOC107763411, LOC107763421, LOC107763423, LOC107763440,
LOC107763444, LOC107763452, LOC107763458, LOC107763459, LOC107763466, LOC107763483, LOC107763485, LOC107763494, LOC107763496, LOC107763529, LOC107763534, LOC107763535, LOC107763543, LOC107763548, LOC107763555, LOC107763559, LOC107763562, LOC107763563, LOC107763568, LOC107763575, LOC107763593, LOC107763597, LOC107763603, LOC107763606, LOC107763608,
LOC107763609, LOC107763633, LOC107763659, LOC107763660, LOC107763662, LOC107763682, LOC107763683, LOC107763695, LOC107763701, LOC107763705, LOC107763706, LOC107763714, LOC107763720, LOC107763723, LOC107763725, LOC107763745, LOC107763757, LOC107763759, LOC107763762, LOC107763770, LOC107763773, LOC107763782, LOC107763791, LOC107763794, LOC107763798,
LOC107763799, LOC107763801, LOC107763803, LOC107763811, LOC107763812, LOC107763814, LOC107763815, LOC107763834, LOC107763841, LOC107763842, LOC107763843, LOC107763845, LOC107763847, LOC107763851, LOC107763853, LOC107763854, LOC107763858, LOC107763863, LOC107763866, LOC107763880, LOC107763885, LOC107763905, LOC107763911, LOC107763924, LOC107763925,
LOC107763927, LOC107763928, LOC107763932, LOC107763939, LOC107763941, LOC107763944, LOC107763949, LOC107763950, LOC107763951, LOC107763954, LOC107763957, LOC107763964, LOC107763972, LOC107763974, LOC107763975, LOC107763983, LOC107763984, LOC107763994, LOC107763995, LOC107763997, LOC107764006, LOC107764009, LOC107764017, LOC107764022, LOC107764026,
LOC107764030, LOC107764035, LOC107764043, LOC107764045, LOC107764057, LOC107764068, LOC107764074, LOC107764075, LOC107764076, LOC107764079, LOC107764081, LOC107764086, LOC107764091, LOC107764096, LOC107764105, LOC107764113, LOC107764119, LOC107764120, LOC107764127, LOC107764132, LOC107764161, LOC107764164, LOC107764188, LOC107764189, LOC107764197,
LOC107764201, LOC107764207, LOC107764218, LOC107764226, LOC107764230, LOC107764238, LOC107764254, LOC107764258, LOC107764263, LOC107764268, LOC107764271, LOC107764276, LOC107764289, LOC107764299, LOC107764320, LOC107764329, LOC107764334, LOC107764337, LOC107764349, LOC107764377, LOC107764385, LOC107764399, LOC107764408, LOC107764415, LOC107764417,
LOC107764421, LOC107764430, LOC107764434, LOC107764449, LOC107764452, LOC107764459, LOC107764465, LOC107764484, LOC107764506, LOC107764510, LOC107764526, LOC107764527, LOC107764535, LOC107764543, LOC107764551, LOC107764552, LOC107764557, LOC107764569, LOC107764582, LOC107764587, LOC107764593, LOC107764609, LOC107764631, LOC107764633, LOC107764637,
LOC107764638, LOC107764658, LOC107764673, LOC107764674, LOC107764707, LOC107764725, LOC107764727, LOC107764734, LOC107764735, LOC107764746, LOC107764751, LOC107764753, LOC107764756, LOC107764772, LOC107764788, LOC107764796, LOC107764801, LOC107764802, LOC107764805, LOC107764807, LOC107764809, LOC107764815, LOC107764816, LOC107764818, LOC107764828,
LOC107764837, LOC107764843, LOC107764845, LOC107764849, LOC107764856, LOC107764864, LOC107764872, LOC107764883, LOC107764889, LOC107764901, LOC107764928, LOC107764931, LOC107764939, LOC107764946, LOC107764947, LOC107764965, LOC107764985, LOC107764986, LOC107764987, LOC107764992, LOC107765001, LOC107765002, LOC107765011, LOC107765016, LOC107765026,
LOC107765027, LOC107765028, LOC107765042, LOC107765048, LOC107765051, LOC107765053, LOC107765055, LOC107765057, LOC107765066, LOC107765072, LOC107765075, LOC107765089, LOC107765101, LOC107765113, LOC107765114, LOC107765115, LOC107765116, LOC107765117, LOC107765119, LOC107765122, LOC107765124, LOC107765129, LOC107765136, LOC107765158, LOC107765164,
LOC107765166, LOC107765167, LOC107765180, LOC107765190, LOC107765193, LOC107765195, LOC107765206, LOC107765208, LOC107765210, LOC107765216, LOC107765218, LOC107765219, LOC107765221, LOC107765223, LOC107765225, LOC107765227, LOC107765228, LOC107765229, LOC107765232, LOC107765234, LOC107765248, LOC107765249, LOC107765253, LOC107765254, LOC107765264,
LOC107765269, LOC107765270, LOC107765272, LOC107765274, LOC107765276, LOC107765283, LOC107765297, LOC107765300, LOC107765307, LOC107765309, LOC107765311, LOC107765319, LOC107765330, LOC107765334, LOC107765335, LOC107765345, LOC107765377, LOC107765381, LOC107765392, LOC107765393, LOC107765401, LOC107765404, LOC107765408, LOC107765412, LOC107765422,
LOC107765424, LOC107765428, LOC107765429, LOC107765433, LOC107765437, LOC107765443, LOC107765449, LOC107765460, LOC107765462, LOC107765464, LOC107765468, LOC107765481, LOC107765488, LOC107765490, LOC107765492, LOC107765499, LOC107765505, LOC107765512, LOC107765518, LOC107765519, LOC107765522, LOC107765535, LOC107765539, LOC107765545, LOC107765547,
LOC107765560, LOC107765561, LOC107765570, LOC107765578, LOC107765579, LOC107765580, LOC107765582, LOC107765588, LOC107765591, LOC107765594, LOC107765597, LOC107765598, LOC107765605, LOC107765608, LOC107765614, LOC107765622, LOC107765623, LOC107765626, LOC107765627, LOC107765631, LOC107765639, LOC107765647, LOC107765648, LOC107765649, LOC107765664,
LOC107765669, LOC107765672, LOC107765687, LOC107765688, LOC107765690, LOC107765691, LOC107765696, LOC107765697, LOC107765699, LOC107765727, LOC107765730, LOC107765731, LOC107765739, LOC107765747, LOC107765750, LOC107765759, LOC107765764, LOC107765765, LOC107765772, LOC107765773, LOC107765778, LOC107765780, LOC107765791, LOC107765793, LOC107765796,
LOC107765798, LOC107765805, LOC107765811, LOC107765812, LOC107765813, LOC107765815, LOC107765821, LOC107765824, LOC107765827, LOC107765829, LOC107765842, LOC107765843, LOC107765844, LOC107765854, LOC107765859, LOC107765871, LOC107765877, LOC107765879, LOC107765880, LOC107765889, LOC107765894, LOC107765896, LOC107765911, LOC107765913, LOC107765920,
LOC107765921, LOC107765922, LOC107765932, LOC107765935, LOC107765943, LOC107765961, LOC107765962, LOC107765970, LOC107765974, LOC107765975, LOC107766005, LOC107766006, LOC107766013, LOC107766025, LOC107766051, LOC107766056, LOC107766068, LOC107766079, LOC107766116, LOC107766121, LOC107766151, LOC107766152, LOC107766165, LOC107766167, LOC107766168,
LOC107766172, LOC107766177, LOC107766178, LOC107766186, LOC107766188, LOC107766192, LOC107766193, LOC107766198, LOC107766204, LOC107766206, LOC107766236, LOC107766241, LOC107766245, LOC107766252, LOC107766259, LOC107766260, LOC107766276, LOC107766287, LOC107766290, LOC107766299, LOC107766302, LOC107766304, LOC107766315, LOC107766326, LOC107766338,
LOC107766344, LOC107766349, LOC107766354, LOC107766357, LOC107766358, LOC107766364, LOC107766366, LOC107766368, LOC107766370, LOC107766373, LOC107766389, LOC107766391, LOC107766395, LOC107766399, LOC107766400, LOC107766401, LOC107766403, LOC107766413, LOC107766415, LOC107766421, LOC107766432, LOC107766441, LOC107766449, LOC107766451, LOC107766452,
LOC107766457, LOC107766461, LOC107766481, LOC107766486, LOC107766488, LOC107766489, LOC107766495, LOC107766503, LOC107766504, LOC107766513, LOC107766518, LOC107766526, LOC107766532, LOC107766533, LOC107766534, LOC107766540, LOC107766543, LOC107766546, LOC107766552, LOC107766558, LOC107766565, LOC107766569, LOC107766571, LOC107766580, LOC107766596,
LOC107766599, LOC107766601, LOC107766607, LOC107766615, LOC107766618, LOC107766620, LOC107766621, LOC107766622, LOC107766631, LOC107766635, LOC107766640, LOC107766645, LOC107766649, LOC107766651, LOC107766663, LOC107766669, LOC107766676, LOC107766677, LOC107766682, LOC107766690, LOC107766695, LOC107766699, LOC107766700, LOC107766701, LOC107766702,
LOC107766721, LOC107766727, LOC107766739, LOC107766745, LOC107766750, LOC107766753, LOC107766756, LOC107766766, LOC107766775, LOC107766776, LOC107766777, LOC107766787, LOC107766814, LOC107766820, LOC107766827, LOC107766829, LOC107766840, LOC107766851, LOC107766854, LOC107766856, LOC107766858, LOC107766859, LOC107766860, LOC107766861, LOC107766864,
LOC107766867, LOC107766870, LOC107766871, LOC107766879, LOC107766883, LOC107766902, LOC107766905, LOC107766911, LOC107766914, LOC107766938, LOC107766940, LOC107766954, LOC107766973, LOC107766976, LOC107766978, LOC107766986, LOC107766992, LOC107767000, LOC107767003, LOC107767005, LOC107767026, LOC107767027, LOC107767029, LOC107767041, LOC107767043,
LOC107767058, LOC107767065, LOC107767066, LOC107767076, LOC107767078, LOC107767084, LOC107767088, LOC107767100, LOC107767108, LOC107767111, LOC107767135, LOC107767141, LOC107767145, LOC107767146, LOC107767152, LOC107767154, LOC107767156, LOC107767166, LOC107767168, LOC107767174, LOC107767178, LOC107767191, LOC107767204, LOC107767218, LOC107767220,
LOC107767222, LOC107767231, LOC107767238, LOC107767240, LOC107767245, LOC107767246, LOC107767248, LOC107767251, LOC107767257, LOC107767275, LOC107767283, LOC107767285, LOC107767286, LOC107767287, LOC107767289, LOC107767294, LOC107767298, LOC107767300, LOC107767303, LOC107767310, LOC107767316, LOC107767322, LOC107767323, LOC107767334, LOC107767337,
LOC107767352, LOC107767355, LOC107767356, LOC107767357, LOC107767362, LOC107767363, LOC107767367, LOC107767374, LOC107767390, LOC107767393, LOC107767394, LOC107767407, LOC107767414, LOC107767424, LOC107767437, LOC107767442, LOC107767444, LOC107767448, LOC107767459, LOC107767467, LOC107767480, LOC107767502, LOC107767507, LOC107767508, LOC107767520,
LOC107767524, LOC107767526, LOC107767538, LOC107767545, LOC107767546, LOC107767563, LOC107767568, LOC107767575, LOC107767576, LOC107767582, LOC107767587, LOC107767592, LOC107767605, LOC107767613, LOC107767617, LOC107767619, LOC107767620, LOC107767635, LOC107767642, LOC107767643, LOC107767647, LOC107767651, LOC107767654, LOC107767678, LOC107767684,
LOC107767688, LOC107767694, LOC107767702, LOC107767711, LOC107767715, LOC107767720, LOC107767727, LOC107767732, LOC107767734, LOC107767735, LOC107767757, LOC107767758, LOC107767760, LOC107767785, LOC107767787, LOC107767788, LOC107767804, LOC107767809, LOC107767811, LOC107767815, LOC107767818, LOC107767823, LOC107767831, LOC107767846, LOC107767851,
LOC107767854, LOC107767863, LOC107767873, LOC107767874, LOC107767876, LOC107767877, LOC107767879, LOC107767880, LOC107767883, LOC107767891, LOC107767892, LOC107767901, LOC107767906, LOC107767907, LOC107767917, LOC107767918, LOC107767932, LOC107767936, LOC107767939, LOC107767948, LOC107767950, LOC107767954, LOC107767970, LOC107767975, LOC107767982,
LOC107767986, LOC107767992, LOC107767998, LOC107768015, LOC107768016, LOC107768023, LOC107768045, LOC107768050, LOC107768053, LOC107768055, LOC107768076, LOC107768082, LOC107768087, LOC107768095, LOC107768108, LOC107768112, LOC107768119, LOC107768126, LOC107768128, LOC107768141, LOC107768145, LOC107768150, LOC107768152, LOC107768163, LOC107768166,
LOC107768174, LOC107768181, LOC107768184, LOC107768185, LOC107768187, LOC107768192, LOC107768193, LOC107768194, LOC107768196, LOC107768197, LOC107768199, LOC107768205, LOC107768209, LOC107768210, LOC107768215, LOC107768225, LOC107768238, LOC107768247, LOC107768248, LOC107768261, LOC107768262, LOC107768267, LOC107768269, LOC107768273, LOC107768279,
LOC107768282, LOC107768283, LOC107768284, LOC107768294, LOC107768300, LOC107768316, LOC107768340, LOC107768344, LOC107768354, LOC107768356, LOC107768357, LOC107768380, LOC107768381, LOC107768382, LOC107768384, LOC107768395, LOC107768399, LOC107768404, LOC107768406, LOC107768410, LOC107768411, LOC107768415, LOC107768441, LOC107768442, LOC107768443,
LOC107768451, LOC107768459, LOC107768466, LOC107768468, LOC107768471, LOC107768473, LOC107768477, LOC107768485, LOC107768487, LOC107768490, LOC107768497, LOC107768505, LOC107768512, LOC107768525, LOC107768527, LOC107768528, LOC107768537, LOC107768539, LOC107768542, LOC107768548, LOC107768549, LOC107768556, LOC107768561, LOC107768564, LOC107768565,
LOC107768568, LOC107768571, LOC107768586, LOC107768596, LOC107768601, LOC107768608, LOC107768621, LOC107768626, LOC107768634, LOC107768641, LOC107768649, LOC107768652, LOC107768661, LOC107768668, LOC107768669, LOC107768682, LOC107768684, LOC107768697, LOC107768704, LOC107768707, LOC107768709, LOC107768717, LOC107768723, LOC107768724, LOC107768740,
LOC107768750, LOC107768753, LOC107768762, LOC107768763, LOC107768764, LOC107768765, LOC107768767, LOC107768768, LOC107768776, LOC107768780, LOC107768786, LOC107768790, LOC107768791, LOC107768807, LOC107768812, LOC107768817, LOC107768821, LOC107768822, LOC107768827, LOC107768831, LOC107768832, LOC107768833, LOC107768837, LOC107768845, LOC107768848,
LOC107768859, LOC107768875, LOC107768882, LOC107768884, LOC107768885, LOC107768889, LOC107768890, LOC107768892, LOC107768903, LOC107768909, LOC107768912, LOC107768916, LOC107768917, LOC107768918, LOC107768926, LOC107768930, LOC107768931, LOC107768945, LOC107768947, LOC107768954, LOC107768960, LOC107768961, LOC107768966, LOC107768970, LOC107768974,
LOC107768976, LOC107768979, LOC107768984, LOC107768985, LOC107768990, LOC107769001, LOC107769013, LOC107769018, LOC107769023, LOC107769028, LOC107769036, LOC107769037, LOC107769040, LOC107769041, LOC107769044, LOC107769045, LOC107769049, LOC107769063, LOC107769066, LOC107769071, LOC107769079, LOC107769089, LOC107769099, LOC107769101, LOC107769110,
LOC107769112, LOC107769120, LOC107769122, LOC107769131, LOC107769138, LOC107769143, LOC107769153, LOC107769163, LOC107769170, LOC107769173, LOC107769174, LOC107769176, LOC107769178, LOC107769181, LOC107769182, LOC107769183, LOC107769187, LOC107769188, LOC107769204, LOC107769209, LOC107769217, LOC107769218, LOC107769219, LOC107769223, LOC107769243,
LOC107769250, LOC107769260, LOC107769274, LOC107769289, LOC107769298, LOC107769299, LOC107769308, LOC107769310, LOC107769330, LOC107769332, LOC107769334, LOC107769340, LOC107769349, LOC107769367, LOC107769369, LOC107769370, LOC107769373, LOC107769375, LOC107769388, LOC107769392, LOC107769396, LOC107769399, LOC107769401, LOC107769411, LOC107769413,
LOC107769418, LOC107769421, LOC107769426, LOC107769449, LOC107769453, LOC107769456, LOC107769463, LOC107769464, LOC107769470, LOC107769478, LOC107769481, LOC107769482, LOC107769487, LOC107769500, LOC107769508, LOC107769521, LOC107769535, LOC107769538, LOC107769545, LOC107769550, LOC107769555, LOC107769561, LOC107769565, LOC107769569, LOC107769570,
LOC107769577, LOC107769591, LOC107769595, LOC107769596, LOC107769607, LOC107769611, LOC107769618, LOC107769630, LOC107769652, LOC107769668, LOC107769683, LOC107769696, LOC107769703, LOC107769709, LOC107769710, LOC107769715, LOC107769717, LOC107769720, LOC107769727, LOC107769728, LOC107769737, LOC107769743, LOC107769748, LOC107769756, LOC107769767,
LOC107769773, LOC107769776, LOC107769784, LOC107769788, LOC107769792, LOC107769799, LOC107769805, LOC107769810, LOC107769816, LOC107769818, LOC107769819, LOC107769825, LOC107769830, LOC107769831, LOC107769840, LOC107769845, LOC107769850, LOC107769855, LOC107769883, LOC107769886, LOC107769894, LOC107769900, LOC107769903, LOC107769912, LOC107769922
